# Cytoskeleton organisation > microfilament network > actin polymerisation > formin actin filament elongation factor activities

Organism: Elaeis guineensis
Source: MapMan bin assignment (PLAZA 5.0)

Cytoskeleton organisation > microfilament network > actin polymerisation > formin actin filament elongation factor activities > group-I formin (11):
- p5.00_sc00160_p0010
- p5.00_sc00410_p0006
- p5.00_sc00276_p0013
- p5.00_sc01376_p0001
- p5.00_sc00060_p0061
- p5.00_sc00005_p0062
- p5.00_sc00079_p0044
- p5.00_sc00090_p0045
- p5.00_sc00410_p0007
- p5.00_sc00006_p0153
- p5.00_sc00047_p0006

Cytoskeleton organisation > microfilament network > actin polymerisation > formin actin filament elongation factor activities > group-II formin (6):
- p5.00_sc00016_p0204
- p5.00_sc00044_p0040
- p5.00_sc00110_p0022
- p5.00_sc00118_p0012
- p5.00_sc00174_p0007
- p5.00_sc00308_p0008

Identifier: 20.2.2.6
Parent bin: Cytoskeleton organisation > microfilament network > actin polymerisation
Child terms with annotated genes: Cytoskeleton organisation > microfilament network > actin polymerisation > formin actin filament elongation factor activities > group-I formin (11); Cytoskeleton organisation > microfilament network > actin polymerisation > formin actin filament elongation factor activities > group-II formin (6)
